A KEGG organism pathway
Organism: Streptomyces scabiei (Prokaryotes > Bacteria > Actinomycetota > Streptomyces)
The steps and any description are KEGG's general ones. This genome's genes are matched to them by orthology.

Reaction sequence 1 (genes listed for only part of it)
(1) D-Glucose 1-phosphate => ADP-glucose. ATP + D-Glucose 1-phosphate <=> Diphosphate + ADP-glucose (R00948, EC 2.7.7.27). Catalysed by glucose-1-phosphate adenylyltransferase: glgC (SCAB_11761).
(2) ADP-glucose => Amylose. Reaction R02421. No gene is listed for this step.
(3) Amylose <=> Starch (R02110, EC 2.4.1.18). Catalysed by 1,4-alpha-glucan branching enzyme: glgB2 (SCAB_83361), glgB1 (SCAB_28011).
(4) Starch => Maltodextrin. Starch + n H2O <=> (n+1) Maltodextrin (R11261, EC 3.2.1.68). Catalysed by isoamylase: glgX (SCAB_83421), SCAB_27831, SCAB_20011.
(5) Maltodextrin <=> 1-alpha-D-[(1->4)-alpha-D-Glucosyl](n-1)-alpha-D-glucopyranoside (R01824, EC 5.4.99.15). Catalysed by (1->4)-alpha-D-glucan 1-alpha-D-glucosylmutase: SCAB_20021.
(6) 1-alpha-D-[(1->4)-alpha-D-Glucosyl](n-1)-alpha-D-glucopyranoside => alpha,alpha-Trehalose. 1-alpha-D-[(1->4)-alpha-D-Glucosyl](n-1)-alpha-D-glucopyranoside + H2O <=> alpha,alpha-Trehalose + Maltodextrin (R11256, EC 3.2.1.141). Catalysed by maltooligosyltrehalose trehalohydrolase: SCAB_20081.

Reaction sequence 2
(1) Starch => D-Glucose 1-phosphate. Starch + Orthophosphate <=> Amylose + D-Glucose 1-phosphate (R02111, EC 2.4.1.1). Catalysed by glycogen phosphorylase: glgP (SCAB_27951); 4-alpha-glucanotransferase: SCAB_59571.
(2) D-Glucose 1-phosphate <=> D-Glucose 6-phosphate (R08639, EC 5.4.2.2). Catalysed by phosphoglucomutase: pgm (SCAB_6461).

Further reactions
- D-Glucose 1-phosphate => UDP-glucose. UTP + D-Glucose 1-phosphate <=> Diphosphate + UDP-glucose (R00289, EC 2.7.7.9). Catalysed by UTP--glucose-1-phosphate uridylyltransferase: gtaB (SCAB_53131), SCAB_86331.
- D-Glucose 1-phosphate => CDP-glucose. CTP + D-Glucose 1-phosphate <=> Diphosphate + CDP-glucose (R00956, EC 2.7.7.33). Catalysed by glucose-1-phosphate cytidylyltransferase: SCAB_23461.
- D-Glucose => D-Glucose 6-phosphate. ATP + D-Glucose <=> ADP + D-Glucose 6-phosphate (R00299, EC 2.7.1.2). Catalysed by glucokinase: glkA (SCAB_67551), SCAB_18211, SCAB_50341, SCAB_82741.
- D-Glucose 6-phosphate <=> D-Fructose 6-phosphate (R00771, EC 5.3.1.9). Catalysed by glucose-6-phosphate isomerase: pgi2 (SCAB_69751).
- UDP-glucose + D-Glucose 6-phosphate => alpha,alpha'-Trehalose 6-phosphate. UDP-glucose + alpha-D-Glucose 6-phosphate <=> UDP + alpha,alpha'-Trehalose 6-phosphate (R02737, EC 2.4.1.15). Catalysed by trehalose 6-phosphate synthase: SCAB_50381.
- alpha,alpha'-Trehalose 6-phosphate => alpha,alpha-Trehalose. alpha,alpha'-Trehalose 6-phosphate + H2O <=> alpha,alpha-Trehalose + Orthophosphate (R02778, EC 3.1.3.12). Catalysed by trehalose 6-phosphate phosphatase: SCAB_50371.
- alpha,alpha-Trehalose => alpha,alpha'-Trehalose 6-phosphate. alpha,alpha-Trehalose + Protein N(pi)-phospho-L-histidine <=> alpha,alpha'-Trehalose 6-phosphate + Protein histidine (R02780, EC 2.7.1.201). Catalysed by sugar PTS system EIIA component: SCAB_76211.
- D-Glucose 1-phosphate + ADP-glucose => alpha-Maltose 1-phosphate. ADP-glucose + D-Glucose 1-phosphate <=> ADP + alpha-Maltose 1-phosphate (R11530, EC 2.4.1.342). Catalysed by alpha-maltose-1-phosphate synthase: glgA (SCAB_11771).
- alpha-Maltose 1-phosphate => Amylose. alpha-Maltose 1-phosphate + Amylose(n) <=> Orthophosphate + Amylose(n+2) (R09994, EC 2.4.99.16). Catalysed by starch synthase (maltosyl-transferring): pep1A (SCAB_27981), pep1B (SCAB_83391).
- Cellulose => Cellobiose. Cellulose + H2O <=> Cellulose + Cellobiose (R02886, EC 3.2.1.91). Catalysed by cellulose 1,4-beta-cellobiosidase: SCAB_90101, SCAB_17001.
- Cellobiose => D-Glucose. Cellobiose + H2O <=> 2 D-Glucose (R00306, EC 3.2.1.21). Catalysed by beta-glucosidase: SCAB_25641, SCAB_77241, SCAB_22731, SCAB_64101; beta-glucosidase: SCAB_61811, SCAB_2391, SCAB_76911, SCAB_77311, SCAB_57721.
- 6-Phospho-beta-D-glucosyl-(1,4)-D-glucose => D-Glucose 6-phosphate + D-Glucose. 6-Phospho-beta-D-glucosyl-(1,4)-D-glucose + H2O <=> D-Glucose + D-Glucose 6-phosphate (R00839, EC 3.2.1.86). Catalysed by 6-phospho-beta-glucosidase: SCAB_15491, SCAB_59451.
- Cellulose => Cellodextrin. Cellulose + H2O <=> Cellulose + Cellodextrin (R11307, EC 3.2.1.4). Catalysed by endoglucanase: SCAB_86311, SCAB_51081, SCAB_57271, SCAB_16431, SCAB_86471, cel1 (SCAB_8871), SCAB_1101.
- Cellodextrin => Cellobiose + D-Glucose. Cellodextrin + (n-2) H2O <=> (n-2) D-Glucose + Cellobiose (R02887, EC 3.2.1.21). Catalysed by beta-glucosidase: SCAB_25641, SCAB_77241, SCAB_22731, SCAB_64101; beta-glucosidase: SCAB_61811, SCAB_2391, SCAB_76911, SCAB_77311, SCAB_57721.
- Cellodextrin <=> Cellobiose (R11308, EC 3.2.1.4, 3.2.1.91). Catalysed by endoglucanase: SCAB_86311, SCAB_51081, SCAB_57271, SCAB_16431, SCAB_86471, cel1, SCAB_1101; cellulose 1,4-beta-cellobiosidase: SCAB_90101, SCAB_17001.
- Starch <=> Dextrin + Maltose (R02112, EC 3.2.1.1). Catalysed by alpha-amylase: amlB (SCAB_66681); maltose alpha-D-glucosyltransferase / alpha-amylase: treSA (SCAB_27991), treSB (SCAB_83381), SCAB_83641.
- Maltose => D-Glucose. Maltose + H2O <=> 2 D-Glucose (R00028, EC 3.2.1.20). Catalysed by alpha-glucosidase: SCAB_76171, SCAB_66611.
- Maltose <=> alpha,alpha-Trehalose (R01557, EC 5.4.99.16). Catalysed by maltose alpha-D-glucosyltransferase / alpha-amylase: treSA, treSB, SCAB_83641.
- Maltose => Maltose 6'-phosphate. Protein N(pi)-phospho-L-histidine + Maltose <=> Protein histidine + Maltose 6'-phosphate (R04111, EC 2.7.1.208). Catalysed by sugar PTS system EIIA component: SCAB_76211.
- Maltose => D-Glucose + Amylose. Amylose + n D-Glucose <=> n Maltose (R05196, EC 2.4.1.25). Catalysed by 4-alpha-glucanotransferase: SCAB_59571.
- Maltose => alpha-Maltose 1-phosphate. ATP + Maltose <=> ADP + alpha-Maltose 1-phosphate (R09945, EC 2.7.1.175). Catalysed by maltokinase: pep2A (SCAB_28001), pep2B (SCAB_83371).
- Maltodextrin => Maltose. Maltodextrin + H2O <=> Maltose (R11262, EC 3.2.1.1). Catalysed by alpha-amylase: amlB; maltose alpha-D-glucosyltransferase / alpha-amylase: treSA, treSB, SCAB_83641.
- Sucrose => D-Glucose + D-Fructose. Sucrose + H2O <=> D-Fructose + D-Glucose (R00801, EC 3.2.1.20). Catalysed by alpha-glucosidase: SCAB_76171, SCAB_66611.
- D-Fructose => D-Fructose 6-phosphate. ATP + D-Fructose <=> ADP + D-Fructose 6-phosphate (R00760, EC 2.7.1.4). Catalysed by fructokinase: SCAB_69581, scrK (SCAB_5361).
- Sucrose => Levan + D-Glucose. D-Glucose + Levan <=> Sucrose + Levan (R05140, EC 2.4.1.10). Catalysed by levansucrase: SCAB_18831.
- beta-D-Glucoside => D-Glucose. beta-D-Glucoside + H2O <=> D-Glucose + ROH (R03527, EC 3.2.1.21). Catalysed by beta-glucosidase: SCAB_25641, SCAB_77241, SCAB_22731, SCAB_64101; beta-glucosidase: SCAB_61811, SCAB_2391, SCAB_76911, SCAB_77311, SCAB_57721.

Compounds on the reference map, across all species
UDP-glucose; D-Glucose; D-Fructose 6-phosphate; Sucrose; D-Glucose 6-phosphate; D-Fructose; D-Glucose 1-phosphate; Cellobiose; Maltose; Isomaltose; Starch; Dextran; GDP-glucose; ADP-glucose; CDP-glucose; beta-D-Glucose 1-phosphate; alpha,alpha'-Trehalose 6-phosphate; Amylose; Dextrin; Cellulose; beta-D-Glucoside; 1,3-beta-D-Glucan; Cyclomaltodextrin; alpha,alpha-Trehalose; alpha-D-Glucose 1,6-bisphosphate; Levanbiose; Cellodextrin; Maltodextrin; Sucrose 6'-phosphate; Maltose 6'-phosphate; (2,1-beta-D-Fructosyl)n; 6-Phospho-beta-D-glucosyl-(1,4)-D-glucose; 3-Ketosucrose; Levan; 1-alpha-D-[(1->4)-alpha-D-Glucosyl](n-1)-alpha-D-glucopyranoside; Sucrose 6-phosphate; alpha-Maltose 1-phosphate

This pathway is Starch and sucrose metabolism - Streptomyces scabiei.
KEGG pathway scb00500
Class: Metabolism > Carbohydrate metabolism

Related pathways
- Glycolysis / Gluconeogenesis; Amino sugar and nucleotide sugar metabolism
